Carbon fixation in photosynthetic organisms in Synergistetes bacterium SGP1
Subsystem of Path2Models BMID000000142730, a genome-scale metabolic model of Synergistetes bacterium SGP1. It holds 13 reactions and 13 genes.
The model assigns no subsystems; reactions are grouped by the KEGG pathway of their KEGG reaction, so a group may be only a fragment of its pathway. Arrows are two-way because the pipeline did not curate directions.

1. D-fructose-1,6-bisphosphate D-glyceraldehyde-3-phosphate-lyase (glycerone-phosphate-forming) (MNXR2184_i), EC 4.1.2.13
   D-fructofuranose 1,6-bisphosphate(4-) <=> D-glyceraldehyde 3-phosphate + glycerone phosphate  (intracellular)
   Genes: SY1_15090

2. D-glyceraldehyde-3-phosphate:NAD+ oxidoreductase (phosphorylating) (MNXR2549_i), EC 1.2.1.12, 1.2.1.13, 1.2.1.59
   H(+) + NADH(2-) + 3-phosphonato-D-glyceroyl phosphate(4-) <=> D-glyceraldehyde 3-phosphate + NAD(+) + phosphate  (intracellular)
   Genes: SY1_23600

3. D-glyceraldehyde-3-phosphate aldose-ketose-isomerase (MNXR5115_i), EC 5.3.1.1
   glycerone phosphate <=> D-glyceraldehyde 3-phosphate  (intracellular)
   Genes: SY1_21680

4. Sedoheptulose-7-phosphate:D-glyceraldehyde-3-phosphate glycolaldehyde transferase (MNXR56324_i), EC 2.2.1.1
   sedoheptulose 7-phosphate(2-) + D-glyceraldehyde 3-phosphate <=> D-xylulose 5-phosphate(2-) + D-ribose 5-phosphate  (intracellular)
   Genes: SY1_06660 or SY1_22630 or SY1_22640

5. D-Fructose 6-phosphate:D-glyceraldehyde-3-phosphate glycolaldehyde transferase (MNXR35646_i), EC 2.2.1.1
   D-xylulose 5-phosphate(2-) + D-erythrose 4-phosphate(2-) <=> D-glyceraldehyde 3-phosphate + beta-D-fructofuranose 6-phosphate(2-)  (intracellular)
   Genes: SY1_06660 or SY1_22630 or SY1_22640

6. D-glyceraldehyde-3-phosphate:NADP+ oxidoreductase (phosphorylating) (MNXR2550_i), EC 1.2.1.13, 1.2.1.59
   H(+) + 3-phosphonato-D-glyceroyl phosphate(4-) + NADPH <=> NADP(+) + D-glyceraldehyde 3-phosphate + phosphate  (intracellular)
   Genes: SY1_23600

7. D-Fructose-1,6-bisphosphate 1-phosphohydrolase (MNXR39683_i), EC 3.1.3.11
   H2O + D-fructofuranose 1,6-bisphosphate(4-) <=> beta-D-fructofuranose 6-phosphate(2-) + phosphate  (intracellular)
   Genes: SY1_01900 or SY1_08210 or SY1_23480

8. (S)-malate:NAD+ oxidoreductase (decarboxylating) (MNXR3470_i), EC 1.1.1.38, 1.1.1.39, 1.1.1.40, 4.1.1.3
   NAD(+) + (S)-malate <=> NADH(2-) + CO(2) + pyruvate  (intracellular)
   Genes: SY1_19250

9. ATP:oxaloacetate carboxy-lyase (transphosphorylating;phosphoenolpyruvate-forming) (MNXR4383_i), EC 4.1.1.49
   CO(2) + ADP + phosphoenolpyruvate <=> ATP + oxaloacetate  (intracellular)
   Genes: SY1_02050

10. phosphate:oxaloacetate carboxy-lyase (adding phosphate;phosphoenolpyruvate-forming) (MNXR4381_i), EC 4.1.1.31
   H(+) + oxaloacetate + phosphate <=> CO(2) + H2O + phosphoenolpyruvate  (intracellular)
   Genes: SY1_02050

11. ATP:pyruvate,phosphate phosphotransferase (MNXR4389_i), EC 2.7.9.1
   pyruvate + ATP + phosphate <=> H(+) + diphosphate(3-) + AMP + phosphoenolpyruvate  (intracellular)
   Genes: SY1_06350

12. Sedoheptulose 1,7-bisphosphate D-glyceraldehyde-3-phosphate-lyase (MNXR2186_i), EC 4.1.2.-, 4.1.2.13
   D-erythrose 4-phosphate(2-) + glycerone phosphate <=> sedoheptulose 1,7-bisphosphate(4-)  (intracellular)
   Genes: SY1_15090

13. ATP:3-phospho-D-glycerate 1-phosphotransferase (MNXR4189_i), EC 2.7.2.3
   3-phosphonato-D-glyceroyl phosphate(4-) + ADP <=> 3-phospho-D-glycerate + ATP  (intracellular)
   Genes: SY1_21670

Genes: SY1_15090, SY1_23600, SY1_21680, SY1_01900, SY1_08210, SY1_23480, SY1_21670, SY1_02050, SY1_06660, SY1_22630, SY1_22640, SY1_06350, SY1_19250